Urea cycle in Lysobacter antibioticus

Class: Nitrogen metabolism. Proteins placed by automatic annotation (unreviewed entries).

Sub-pathway: L-ornithine and urea from L-arginine
Step 1 of 1: arginase (EC 3.5.3.1). Genes: rocF (LA76x_0997, A0A0S2F6F9)
  L-arginine + H2O = urea + L-ornithine [RHEA:20569]
